Predicted complex KCNC3-TNS1
Organism: Homo sapiens
Complex Portal accession: CPX-12127

Components:
KCNC3 (Voltage-gated potassium channel KCNC3, UniProt Q14003)
TNS1 (Tensin-1, UniProt Q9HBL0)

hu.MAP: huMAP3_08792.1
Evidence: machine learning method evidence used in automatic assertion (ECO:0008004)